EMBL GEMs Pantoea rwandensis ND04: Alanine and Aspartate Metabolism
Organism: Pantoea rwandensis ND04
8 reactions and 15 genes.
The model file names no subsystems; reactions are grouped by the subsystem or pathway that their identifiers have in BiGG, VMH, KEGG or MetaCyc, so a group may be only a fragment of its pathway.

reaction | equation | compartment | EC | gene rule | PMID
ALAR: Alanine racemase | L-Alanine <-> D-Alanine | cytosol | 5.1.1.1 | WP_038646615.1 | -
DAAD: D-Amino acid dehydrogenase | D-Alanine + FAD + H2O -> FADH2 + Ammonium + Pyruvate | cytosol | 1.4.99.1 | WP_038646613.1 | -
ALATA_L: L-alanine transaminase | 2-Oxoglutarate + L-Alanine <-> L-Glutamate + Pyruvate | cytosol | 2.6.1.2 | WP_038645618.1 or WP_038645733.1 or WP_038647096.1 | -
ASPTA: Aspartate transaminase | 2-Oxoglutarate + L-Aspartate <-> L-Glutamate + Oxaloacetate | cytosol | 2.6.1.1 | WP_034820516.1 or WP_038643520.1 or WP_038643930.1 or WP_038645680.1 or WP_038648799.1 or WP_038649322.1 | -
ASNNpp: L-asparaginase | L-Asparagine + H2O -> L-Aspartate + Ammonium | periplasm | 3.5.1.38 | WP_038646633.1 | -
ASNN: L-asparaginase | L-Asparagine + H2O -> L-Aspartate + Ammonium | cytosol | 3.5.1.38 | WP_038646633.1 or WP_038647915.1 | -
ASNS1: Asparagine synthase (glutamine-hydrolysing) | L-Aspartate + ATP + L-Glutamine + H2O -> AMP + L-Asparagine + L-Glutamate + H+ + Diphosphate | cytosol | 6.3.5.4 | WP_038648273.1 | -
ASPT: L-aspartase | L-Aspartate -> Fumarate + Ammonium | cytosol | 4.3.1.1 | WP_007886584.1 | -